Organism: Tsukamurella sputi. Proteins placed by automatic annotation (unreviewed entries).

Member: phosphoenolpyruvate carboxykinase (GTP) (EC 4.1.1.32). Genes: pckG (FK268_19435, A0A5C5RII9)
  oxaloacetate + GTP = phosphoenolpyruvate + GDP + CO2 [RHEA:10388]
Member: fructose-bisphosphatase (EC 3.1.3.11). Genes: glpX (FK268_15180, A0A5C5RLM0)
  beta-D-fructose 1,6-bisphosphate + H2O = beta-D-fructose 6-phosphate + phosphate [RHEA:11064]
Member: glucose-6-phosphate isomerase (EC 5.3.1.9). Genes: pgi (FK268_05040, A0A5C5RU54)
  alpha-D-glucose 6-phosphate = beta-D-fructose 6-phosphate [RHEA:11816]
Member: triose-phosphate isomerase (EC 5.3.1.1). Genes: tpiA (FK268_00305, A0A5C5RT67)
  D-glyceraldehyde 3-phosphate = dihydroxyacetone phosphate [RHEA:18585]
Member: pyruvate carboxylase (EC 6.4.1.1). Genes: FK268_04495 (A0A5C5RVE8)
  hydrogencarbonate + pyruvate + ATP = oxaloacetate + ADP + phosphate + H(+) [RHEA:20844]

Pathway: gluconeogenesis (carbohydrate biosynthesis) in Tsukamurella sputi.
